Organism: Terribacillus goriensis MP602, genome GCF_000725365.1 (Bacilli); 13 of 18 orthologous groups of one pathway present.

- GlpA, Glycerol-3-phosphate dehydrogenase (COG0578; EC 1.1.5.3): GZ22_RS15980 (WP_038564621.1, 560 aa)
  a quinone + sn-glycerol 3-phosphate = dihydroxyacetone phosphate + a quinol
- GpsA, Glycerol-3-phosphate dehydrogenase (COG0240; EC 1.1.1.94): GZ22_RS08105 (WP_038560925.1, 345 aa)
  (1) sn-glycerol 3-phosphate + NAD(+) = dihydroxyacetone phosphate + NADH + H(+). (2) sn-glycerol 3-phosphate + NADP(+) = dihydroxyacetone phosphate + NADPH + H(+)
- DAK1, Dihydroxyacetone kinase (COG2376; EC 2.7.1.29;EC 2.7.1.121): GZ22_RS18160 (WP_038558903.1, 580 aa)
  dihydroxyacetone + ATP = dihydroxyacetone phosphate + ADP + H(+); dihydroxyacetone + phosphoenolpyruvate = dihydroxyacetone phosphate + pyruvate
- GldA, Glycerol dehydrogenase (COG0371; EC 1.1.1.6): GZ22_RS01240 (WP_038557934.1, 369 aa), GZ22_RS01445 (WP_038558006.1, 364 aa), GZ22_RS02535 (WP_051747972.1, 404 aa)
  glycerol + NAD(+) = dihydroxyacetone + NADH + H(+)
- Idi, Isopentenyldiphosphate isomerase (COG1443; EC 5.3.3.2): GZ22_RS14120 (WP_038563813.1, 196 aa)
  isopentenyl diphosphate = dimethylallyl diphosphate
- LldD, Isopentenyl-diphosphate delta-isomerase (COG1304; EC 5.3.3.2): GZ22_RS00605 (WP_038557695.1, 375 aa), GZ22_RS07850 (WP_038560833.1, 346 aa)
  isopentenyl diphosphate = dimethylallyl diphosphate
- Dxr, 1-deoxy-D-xylulose 5-phosphate reductoisomerase (COG0743; EC 1.1.1.267): GZ22_RS06735 (WP_038560275.1, 381 aa)
  2-C-methyl-D-erythritol 4-phosphate + NADP(+) = 1-deoxy-D-xylulose 5-phosphate + NADPH + H(+)
- IspA, Geranylgeranyl pyrophosphate synthase (COG0142; EC 2.5.1.10): GZ22_RS08075 (WP_038560912.1, 323 aa), GZ22_RS08595 (WP_038561180.1, 295 aa)
  isopentenyl diphosphate + (2E)-geranyl diphosphate = (2E,6E)-farnesyl diphosphate + diphosphate
- IspD, 2-C-methyl-D-erythritol 4-phosphate cytidylyltransferase (COG1211; EC 2.7.7.60): GZ22_RS17020 (WP_038565104.1, 225 aa)
  2-C-methyl-D-erythritol 4-phosphate + CTP + H(+) = 4-CDP-2-C-methyl-D-erythritol + diphosphate
- IspE, 4-diphosphocytidyl-2-C-methyl-D-erythritol 2-phosphate synthase (COG1947; EC 2.7.1.148): GZ22_RS11000 (WP_038562458.1, 289 aa)
  4-CDP-2-C-methyl-D-erythritol + ATP = 4-CDP-2-C-methyl-D-erythritol 2-phosphate + ADP + H(+)
- IspF, 2-C-methyl-D-erythritol 2,4-cyclodiphosphate synthase (COG0245; EC 4.6.1.12): GZ22_RS17025 (WP_038565107.1, 158 aa)
  4-CDP-2-C-methyl-D-erythritol 2-phosphate = 2-C-methyl-D-erythritol 2,4-cyclic diphosphate + CMP
- IspG, 4-hydroxy-3-methylbut-2-enyl diphosphate synthase IspG/GcpE (COG0821; EC 1.17.7.1;EC 1.17.7.3): GZ22_RS08950 (WP_038561371.1, 372 aa)
  (2E)-4-hydroxy-3-methylbut-2-enyl diphosphate + 2 oxidized [2Fe-2S]-[ferredoxin] + H2O = 2-C-methyl-D-erythritol 2,4-cyclic diphosphate + 2 reduced [2Fe-2S]-[ferredoxin] + H(+); (2E)-4-hydroxy-3-methylbut-2-enyl diphosphate + oxidized [flavodoxin] + H2O + 2 H(+) = 2-C-methyl-D-erythritol 2,4-cyclic diphosphate + reduced [flavodoxin]
- IspH, 4-Hydroxy-3-methylbut-2-enyl diphosphate reductase IspH (COG0761; EC 1.17.7.4): GZ22_RS08975 (WP_038561383.1, 315 aa)
  (1) isopentenyl diphosphate + 2 oxidized [2Fe-2S]-[ferredoxin] + H2O = (2E)-4-hydroxy-3-methylbut-2-enyl diphosphate + 2 reduced [2Fe-2S]-[ferredoxin] + 2 H(+). (2) dimethylallyl diphosphate + 2 oxidized [2Fe-2S]-[ferredoxin] + H2O = (2E)-4-hydroxy-3-methylbut-2-enyl diphosphate + 2 reduced [2Fe-2S]-[ferredoxin] + 2 H(+)
Not found in this genome: PksG (COG3425), HMG1 (COG1257), ERG12 (COG1577), ERG8 (COG3890), MVD1 (COG3407)

Pathway or system: Isoprenoid biosynthesis.
